Glyoxylate and dicarboxylate metabolism - Borrelia turicatae
KEGG pathway btu00630
Organism: Borrelia turicatae (Prokaryotes > Bacteria > Spirochaetota > Borrelia)
The steps and any description are KEGG's general ones. This genome's genes are matched to them by orthology.
Class: Metabolism > Carbohydrate metabolism

[Reactions]
* Acetyl-CoA => Acetoacetyl-CoA. 2 Acetyl-CoA <=> CoA + Acetoacetyl-CoA (R00238, EC 2.3.1.9). Catalysed by acetyl-CoA C-acetyltransferase: BT0109.
* 2-Phosphoglycolate => Glycolate. 2-Phosphoglycolate + H2O <=> Glycolate + Orthophosphate (R01334, EC 3.1.3.18). Catalysed by phosphoglycolate phosphatase: BT0676.
* Glycine => L-Serine. 5,10-Methylenetetrahydrofolate + Glycine + H2O <=> Tetrahydrofolate + L-Serine (R00945, EC 2.1.2.1). Catalysed by glycine hydroxymethyltransferase: BT0601.
